Phospholipid metabolism in Caldicellulosiruptor kronotskyensis 2002

Class: Lipid metabolism. Proteins placed by automatic annotation (unreviewed entries).

Member: acyl phosphate:glycerol-3-phosphate acyltransferase (EC 2.3.1.275). Genes: plsY (Calkro_0451, E4SE64), plsY (Calkro_1899, E4SG70), plsY (Calkro_2407, E4SHK1)
  an acyl phosphate + sn-glycerol 3-phosphate = a 1-acyl-sn-glycero-3-phosphate + phosphate [RHEA:34075]
Member: phosphate acyltransferase (EC 2.3.1.274). Genes: plsX (Calkro_1543, E4SF73)
  a fatty acyl-[ACP] + phosphate = an acyl phosphate + holo-[ACP] [RHEA:42292]
